Organism: Actinoallomurus bryophytorum. Proteins placed by automatic annotation (unreviewed entries).

Sub-pathway: L-tryptophan from chorismate
Step 1 of 5: anthranilate synthase (EC 4.1.3.27). Genes: FB559_7620 (A0A543BZS8)
  chorismate + L-glutamine = anthranilate + pyruvate + L-glutamate + H(+) [RHEA:21732]
Step 2 of 5: anthranilate phosphoribosyltransferase (EC 2.4.2.18). Genes: trpD (FB559_0203, A0A543CCB0)
  N-(5-phospho-beta-D-ribosyl)anthranilate + diphosphate = 5-phospho-alpha-D-ribose 1-diphosphate + anthranilate [RHEA:11768]
Step 4 of 5: indole-3-glycerol-phosphate synthase (EC 4.1.1.48). Genes: trpC (FB559_8366, A0A543C1U0)
  1-(2-carboxyphenylamino)-1-deoxy-D-ribulose 5-phosphate + H(+) = (1S,2R)-1-C-(indol-3-yl)glycerol 3-phosphate + CO2 + H2O [RHEA:23476]
Step 5 of 5: tryptophan synthase (EC 4.2.1.20). Genes: trpB (FB559_8365, A0A543C1T8), trpA (FB559_8364, A0A543C1U2)
  (1S,2R)-1-C-(indol-3-yl)glycerol 3-phosphate + L-serine = D-glyceraldehyde 3-phosphate + L-tryptophan + H2O [RHEA:10532]

Pathway: L-tryptophan biosynthesis (amino-acid biosynthesis) in Actinoallomurus bryophytorum.
